Organism: Lactuca sativa
Source: MapMan bin assignment (PLAZA 5.0)

Genes assigned to this bin (1):
- Lsat_1_v5_gn_1_128461

MapMan bin: Amino acid metabolism > biosynthesis > glutamate family > arginine and ornithine transporter
Identifier: 4.1.1.3
Parent bin: Amino acid metabolism > biosynthesis > glutamate family
